One subsystem of EMBL GEMs Streptomyces hokutonensis R1 NS 10, a genome-scale metabolic model of Streptomyces hokutonensis R1 NS 10: 3 reactions and 4 genes.
The model file names no subsystems; reactions are grouped by the subsystem or pathway that their identifiers have in BiGG, VMH, KEGG or MetaCyc, so a group may be only a fragment of its pathway.

1. ACP1 FMN, EC 3.1.3.2
   FMN + H2O -> Phosphate + Riboflavin  (cytosol)
   Genes: WP_051105878.1

2. GTP cyclohydrolase II
   GTP + 3 H2O -> Formate + 2 H+ + Diphosphate + 2 5 Diamino 6 hydroxy 4 5 phosphoribosylamino pyrimidine  (cytosol)
   Genes: WP_019066448.1 or WP_019071584.1 or WP_019073878.1

3. Diaminohydroxyphosphoribosylaminopyrimidine deaminase
   H+ + H2O + 2 5 Diamino 6 hydroxy 4 5 phosphoribosylamino pyrimidine -> 5-Amino-6-(5'-phosphoribosylamino)uracil + Ammonium  (cytosol)

Genes: WP_051105878.1, WP_019066448.1, WP_019071584.1, WP_019073878.1

Subsystem: Riboflavin metabolism